L-histidine degradation into L-glutamate in Kangiella sediminilitoris

Class: Amino-acid degradation. Proteins placed by automatic annotation (unreviewed entries).

Sub-pathway: N-formimidoyl-L-glutamate from L-histidine
Step 1 of 3: histidine ammonia-lyase (EC 4.3.1.3). Genes: hutH (KS2013_955, A0A1B3BAA7)
  L-histidine = trans-urocanate + NH4(+) [RHEA:21232]
Step 2 of 3: urocanate hydratase (EC 4.2.1.49). Genes: hutU (KS2013_956, A0A1B3BA43)
  4-imidazolone-5-propanoate = trans-urocanate + H2O [RHEA:13101]
Step 3 of 3: imidazolonepropionase (EC 3.5.2.7). Genes: hutI (KS2013_960, A0A1B3BA46)
  4-imidazolone-5-propanoate + H2O = N-formimidoyl-L-glutamate [RHEA:23660]
